Inositol phosphate metabolism - Deinococcus gobiensis
KEGG pathway dgo00562
Organism: Deinococcus gobiensis (Prokaryotes > Bacteria > Deinococcota > Deinococcus)
Derived from the reference map by orthology, which does not show that the pathway is active here.
Class: Metabolism > Carbohydrate metabolism

## Reactions
- 1D-myo-Inositol 3-phosphate => myo-Inositol. 1D-myo-Inositol 3-phosphate + H2O <=> myo-Inositol + Orthophosphate (R01187, EC 3.1.3.25). Catalysed by myo-inositol-1(or 4)-monophosphatase: suhB (DGo_CA1350), DGo_CA1644, suhB2 (DGo_PB0003).
- Inositol 1-phosphate => myo-Inositol. Inositol 1-phosphate + H2O <=> myo-Inositol + Orthophosphate (R01185, EC 3.1.3.25). Catalysed by myo-inositol-1(or 4)-monophosphatase: suhB, DGo_CA1644, suhB2.
- 2,4,6/3,5-Pentahydroxycyclohexanone <=> 3D-3,5/4-Trihydroxycyclohexane-1,2-dione. 2,4,6/3,5-Pentahydroxycyclohexanone <=> 3D-3,5/4-Trihydroxycyclohexane-1,2-dione + H2O (R02782, EC 4.2.1.44). Catalysed by inosose dehydratase: DGo_PB0086.
- 3-Oxopropanoate => Acetyl-CoA. 3-Oxopropanoate + CoA + NAD+ <=> Acetyl-CoA + CO2 + NADH + H+ (R00705, EC 1.2.1.18, 1.2.1.27). Catalysed by malonate-semialdehyde dehydrogenase (acetylating) / methylmalonate-semialdehyde dehydrogenase: mmsA (DGo_CA0581).
- 3-Oxopropanoate => Acetyl-CoA. 3-Oxopropanoate + CoA + NADP+ <=> Acetyl-CoA + CO2 + NADPH + H+ (R00706, EC 1.2.1.18). Catalysed by malonate-semialdehyde dehydrogenase (acetylating) / methylmalonate-semialdehyde dehydrogenase: mmsA.
- Glycerone phosphate => D-Glyceraldehyde 3-phosphate. D-Glyceraldehyde 3-phosphate <=> Glycerone phosphate (R01015, EC 5.3.1.1). Catalysed by triosephosphate isomerase (TIM): tpiA (DGo_CA1559).
- myo-Inositol 4-phosphate => myo-Inositol. myo-Inositol 4-phosphate + H2O <=> myo-Inositol + Orthophosphate (R01186, EC 3.1.3.25). Catalysed by myo-inositol-1(or 4)-monophosphatase: suhB, DGo_CA1644, suhB2.
